Organism: Setaria viridis
Source: MapMan bin assignment (PLAZA 5.0)

Genes assigned to this bin (2):
- LOC117857738 (probable small nuclear ribonucleoprotein F)
- LOC117836352 (probable small nuclear ribonucleoprotein F)

MapMan bin: RNA processing > pre-mRNA splicing > U1/U2/U4/U5-associated Sm accessory ribonucleoprotein complex > component Sm-F
Identifier: 16.2.2.6
Parent bin: RNA processing > pre-mRNA splicing > U1/U2/U4/U5-associated Sm accessory ribonucleoprotein complex
